Organism: Daucus carota
Source: MapMan bin assignment (PLAZA 5.0)

Genes assigned to this bin (2):
- DCAR_023975
- DCAR_025361

MapMan bin: Protein biosynthesis > organelle machinery > translation elongation > elongation factor (EF-P)
Identifier: 17.7.4.4
Parent bin: Protein biosynthesis > organelle machinery > translation elongation
